Glycerol degradation via glycerol kinase pathway in Flexivirga oryzae

Class: Polyol metabolism. Proteins placed by automatic annotation (unreviewed entries).

Sub-pathway: sn-glycerol 3-phosphate from glycerol
Step 1 of 1: glycerol kinase (EC 2.7.1.30). Genes: glpK (FHU39_003172, A0A839NAZ4)
  glycerol + ATP = sn-glycerol 3-phosphate + ADP + H(+) [RHEA:21644]
